# TCA / organic transformation > TCA > aconitase

Organism: Chlamydomonas reinhardtii
Source: MapMan bin assignment (MapMan 3, JGI v5.5)

Genes assigned to this bin (1):
- CHLRE_01g042750v5 (uncharacterized protein)

Identifier: 8.1.3
Parent bin: TCA / organic transformation > TCA
